Organism: Zea mays CML103
Source: MaizeGDB_E2P2_CML103 E2P2 pathway table (computationally predicted pathway/genome database)

Reaction steps:
1. glycerone phosphate + NAD(P)H + H+ => sn-glycerol 3-phosphate + NAD(P)+ (EC 1.1.1.94)
   no enzyme is linked to this step in the database
2. an acyl-CoA + sn-glycerol 3-phosphate => a 2-lysophosphatidate + coenzyme A (EC 2.3.1.15)
   enzyme: glycerol-3-phosphate 1-O-acyltransferase, encoded by Zm00021ab005510, Zm00021ab024940, Zm00021ab048710, Zm00021ab056970, Zm00021ab063710, Zm00021ab116340, Zm00021ab128470, Zm00021ab135850, Zm00021ab137920, Zm00021ab148850, Zm00021ab161170, Zm00021ab175350, Zm00021ab227800, Zm00021ab294140, Zm00021ab328890, Zm00021ab354200, Zm00021ab357880, Zm00021ab365240, Zm00021ab402640
3. an acyl-CoA + a 2-lysophosphatidate => a phosphatidate + coenzyme A (EC 2.3.1.51)
   enzyme: 1-acylglycerol-3-phosphate O-acyltransferase, encoded by Zm00021ab103380, Zm00021ab115540, Zm00021ab152790, Zm00021ab167940, Zm00021ab223860, Zm00021ab296660, Zm00021ab375800
4. CTP + a phosphatidate + H+ => a CDP-diacylglycerol + diphosphate (EC 2.7.7.41)
   enzyme: phosphatidate cytidylyltransferase, encoded by Zm00021ab098230, Zm00021ab154140, Zm00021ab204440, Zm00021ab211700, Zm00021ab233860, Zm00021ab376560
5. a CDP-diacylglycerol + sn-glycerol 3-phosphate => CMP + a phosphatidylglycerophosphate + H+ (EC 2.7.8.5)
   enzyme: CDP-diacylglycerol--glycerol-3-phosphate 1-phosphatidyltransferase, encoded by Zm00021ab152390
6. a phosphatidylglycerophosphate + H2O => a phosphatidylglycerol + phosphate (EC 3.1.3.27)
   enzyme: phosphatidylglycerophosphatase, encoded by Zm00021ab152220

Genes (34): Zm00021ab005510, Zm00021ab024940, Zm00021ab048710, Zm00021ab056970, Zm00021ab063710, Zm00021ab116340, Zm00021ab128470, Zm00021ab135850, Zm00021ab137920, Zm00021ab148850, Zm00021ab161170, Zm00021ab175350, Zm00021ab227800, Zm00021ab294140, Zm00021ab328890, Zm00021ab354200, Zm00021ab357880, Zm00021ab365240, Zm00021ab402640, Zm00021ab103380, Zm00021ab115540, Zm00021ab152790, Zm00021ab167940, Zm00021ab223860, Zm00021ab296660, Zm00021ab375800, Zm00021ab098230, Zm00021ab154140, Zm00021ab204440, Zm00021ab211700, Zm00021ab233860, Zm00021ab376560, Zm00021ab152390, Zm00021ab152220

This is the pathway phosphatidylglycerol biosynthesis II (non-plastidic)

Identifier: PWY4FS-8
Pathway class: Phosphatidylglycerol Biosynthesis
Sub-pathways: CDP-diacylglycerol biosynthesis I
Evidence in the reference record: computational

Summary (from the reference record of this pathway):
The biosynthesis of phosphatidylglycerol occurs at three subcellular locations, chloroplast, mitochondrion and ER. The chloroplastidic pathway (phosphatidylglycerol biosynthesis I (plastidic)) utilizes acyl-ACP as the acyl-donor [PMID 16774646], whereas the non-chloroplastidic pathway (depicted here) uses acyl-CoA as the acyl-donor.
